Organism: Homo sapiens
Evidence: text mining, prediction, high-throughput screens or automatic expansion of pathway diagrams; not curated as such by hand

Text-mined or predicted regulation:
Transcription factors without a cited paper, each regulates transcription of [this gene product]: CEBPA, FOXA1, GATA2, MITF, SPI1 [PAZAR, DoRothEA confidence D]; CTCF [ENCODE-proximal, PAZAR, DoRothEA confidence D]

Target: ALG5
Identifier: Q9Y673
Protein name: Dolichyl-phosphate beta-glucosyltransferase